One subsystem of EMBL GEMs Pimelobacter simplex VKM Ac 2033D, a genome-scale metabolic model of Pimelobacter simplex VKM Ac 2033D: 31 reactions and 20 genes.
The model file names no subsystems; reactions are grouped by the subsystem or pathway that their identifiers have in BiGG, VMH, KEGG or MetaCyc, so a group may be only a fragment of its pathway.

1. 4 aminobutyrate reversible transport in via proton symport
   4-Aminobutanoate [extracellular space] + H+ [extracellular space] ⇌ 4-Aminobutanoate [cytosol] + H+ [cytosol]
   Genes: WP_038682702.1

2. Acetaldehyde reversible transport
   Acetaldehyde [extracellular space] ⇌ Acetaldehyde [cytosol]
   Genes: none (spontaneous)

3. Adenine transport in via proton symport
   Adenine [extracellular space] + H+ [extracellular space] → Adenine [cytosol] + H+ [cytosol]
   Genes: KR76_RS18565

4. 2 oxoglutarate reversible transport via symport
   2-Oxoglutarate [extracellular space] + H+ [extracellular space] ⇌ 2-Oxoglutarate [cytosol] + H+ [cytosol]
   Genes: KR76_RS04330

5. L arganine reversible transport via proton symport
   L-Arginine [extracellular space] + H+ [extracellular space] → L-Arginine [cytosol] + H+ [cytosol]
   Genes: KR76_RS11200

6. ARGtiDF
   L-Arginine [extracellular space] ⇌ L-Arginine [cytosol]
   Genes: KR76_RS13965

7. Benzoate transport (diffusion)
   Benzoate [extracellular space] ⇌ Benzoate [cytosol]
   Genes: none (spontaneous)

8. CO2 transporter via diffusion
   CO2 [extracellular space] ⇌ CO2 [cytosol]
   Genes: none (spontaneous)

9. Deoxyadenosine transport in via proton symport
   Deoxyadenosine [extracellular space] + H+ [extracellular space] → Deoxyadenosine [cytosol] + H+ [cytosol]
   Genes: KR76_RS15965

10. Deoxyribose transport via ABC system
   ATP [cytosol] + H2O [cytosol] + Deoxyribose [extracellular space] → ADP [cytosol] + H+ [cytosol] + Phosphate [cytosol] + Deoxyribose [cytosol]

11. D-glucose transport in via proton symport
   D-Glucose [extracellular space] + H+ [extracellular space] → D-Glucose [cytosol] + H+ [cytosol]
   Genes: KR76_RS05850

12. Guanosine transport in via proton symport
   Guanosine [extracellular space] + H+ [extracellular space] → Guanosine [cytosol] + H+ [cytosol]
   Genes: KR76_RS15965

13. Guanine reversible transport via proton symport
   Guanine [extracellular space] + H+ [extracellular space] → Guanine [cytosol] + H+ [cytosol]
   Genes: KR76_RS06255 or KR76_RS18565

14. H2O transport via diffusion
   H2O [extracellular space] ⇌ H2O [cytosol]
   Genes: KR76_RS07030 (can also be spontaneous)

15. H2St
   Hydrogen sulfide [extracellular space] ⇌ Hydrogen sulfide [cytosol]
   Genes: none (spontaneous)

16. Hypoxanthine reversible transport via proton symport
   H+ [extracellular space] + Hypoxanthine [extracellular space] → H+ [cytosol] + Hypoxanthine [cytosol]
   Genes: KR76_RS06255

17. L-idonate transport via proton symport, reversible, EC 3.6.3
   H+ [extracellular space] + L-Idonate [extracellular space] ⇌ H+ [cytosol] + L-Idonate [cytosol]

18. Potassium reversible transport  via proton symport
   H+ [extracellular space] + Potassium [extracellular space] → H+ [cytosol] + Potassium [cytosol]
   Genes: KR76_RS15995

19. Lactose transport via proton symport
   H+ [extracellular space] + Lactose [extracellular space] ⇌ H+ [cytosol] + Lactose [cytosol]

20. LYStiDF
   L-Lysine [extracellular space] ⇌ L-Lysine [cytosol]
   Genes: KR76_RS13965

21. Nicotinic acid transport
   Nicotinate [extracellular space] → Nicotinate [cytosol]

22. Sodium proton antiporter  HNA is 11
   Sodium [cytosol] + H+ [extracellular space] → H+ [cytosol] + Sodium [extracellular space]
   Genes: KR76_RS03775 or KR76_RS13585 or WP_075018694.1

23. Ammonia reversible transport
   Ammonium [extracellular space] ⇌ Ammonium [cytosol]
   Genes: KR76_RS18305 (can also be spontaneous)

24. O2 transport  diffusion
   O2 [extracellular space] ⇌ O2 [cytosol]
   Genes: none (spontaneous)

25. Ornithine transport via diffusion
   Ornithine [extracellular space] ⇌ Ornithine [cytosol]
   Genes: KR76_RS13965

26. Pantothenate reversible transport via proton symport
   H+ [extracellular space] + (R)-Pantothenate [extracellular space] ⇌ H+ [cytosol] + (R)-Pantothenate [cytosol]
   Genes: KR76_RS01435

27. L proline reversible transport via proton symport
   H+ [extracellular space] + L-Proline [extracellular space] ⇌ H+ [cytosol] + L-Proline [cytosol]
   Genes: KR76_RS16335 or WP_082003838.1

28. Spermidine transport out via proton antiport
   Spermidine [cytosol] + H+ [extracellular space] → H+ [cytosol] + Spermidine [extracellular space]
   Genes: KR76_RS06250

29. Succinate transport via proton symport
   H+ [extracellular space] + Succinate [extracellular space] ⇌ H+ [cytosol] + Succinate [cytosol]
   Genes: KR76_RS15365

30. Urea transport via facilitate diffusion
   Urea [extracellular space] ⇌ Urea [cytosol]
   Genes: KR76_RS14240

31. Xanthosine transport in via proton symport
   H+ [extracellular space] + Xanthosine [extracellular space] ⇌ H+ [cytosol] + Xanthosine [cytosol]
   Genes: KR76_RS15965

Subsystem: Transport, extracellular